Organism: Lactuca sativa
Source: MapMan bin assignment (PLAZA 5.0)

Genes assigned to this bin (20):
Lsat_1_v5_gn_2_53840, Lsat_1_v5_gn_4_160401, Lsat_1_v5_gn_2_53860, Lsat_1_v5_gn_8_35861, Lsat_1_v5_gn_5_112261, Lsat_1_v5_gn_1_58201, Lsat_1_v5_gn_2_82541, Lsat_1_v5_gn_2_35740, Lsat_1_v5_gn_1_58280, Lsat_1_v5_gn_0_4301, Lsat_1_v5_gn_9_80920, Lsat_1_v5_gn_6_98760, Lsat_1_v5_gn_7_10960, Lsat_1_v5_gn_9_40381, Lsat_1_v5_gn_1_58241, Lsat_1_v5_gn_8_36361, Lsat_1_v5_gn_2_34501, Lsat_1_v5_gn_2_65621, Lsat_1_v5_gn_6_33780, Lsat_1_v5_gn_1_58260

MapMan bin: Protein homeostasis > ubiquitin-proteasome system > ubiquitin-fold protein conjugation > ubiquitin conjugation (ubiquitylation) > ubiquitin-ligase E3 activities > U-Box E3 ligase activities > group-III ligase
Identifier: 19.2.2.1.4.2.2
Parent bin: Protein homeostasis > ubiquitin-proteasome system > ubiquitin-fold protein conjugation > ubiquitin conjugation (ubiquitylation) > ubiquitin-ligase E3 activities > U-Box E3 ligase activities
